Tetrahydrofolate interconversion in Gluconacetobacter johannae

Class: One-carbon metabolism. Proteins placed by automatic annotation (unreviewed entries).

Member: glycine hydroxymethyltransferase (EC 2.1.2.1); D-alanine 2-hydroxymethyltransferase (EC 2.1.2.7). Genes: glyA (HLH21_08095, A0A7W4J7K0)
  (6R)-5,10-methylene-5,6,7,8-tetrahydrofolate + glycine + H2O = (6S)-5,6,7,8-tetrahydrofolate + L-serine [RHEA:15481]
  (6R)-5,10-methylene-5,6,7,8-tetrahydrofolate + D-alanine + H2O = 2-methylserine + (6S)-5,6,7,8-tetrahydrofolate [RHEA:10064]
Member: methylenetetrahydrofolate reductase (NADH) (EC 1.5.1.54); methylenetetrahydrofolate reductase [NAD(P)H] (EC 1.5.1.20). Genes: metF (HLH21_03545, A0A7W4J5A7)
  (6S)-5-methyl-5,6,7,8-tetrahydrofolate + NAD(+) = (6R)-5,10-methylene-5,6,7,8-tetrahydrofolate + NADH + H(+) [RHEA:19821]
Member: methylenetetrahydrofolate dehydrogenase (NADP(+)) (EC 1.5.1.5); methenyltetrahydrofolate cyclohydrolase (EC 3.5.4.9). Genes: folD (HLH21_01920, A0A7W4J4X1)
  (6R)-5,10-methylene-5,6,7,8-tetrahydrofolate + NADP(+) = (6R)-5,10-methenyltetrahydrofolate + NADPH [RHEA:22812]
  (6R)-5,10-methenyltetrahydrofolate + H2O = (6R)-10-formyltetrahydrofolate + H(+) [RHEA:23700]
